Organism: Glycine max
Source: MapMan bin assignment (MapMan store resource 533)

Genes assigned to this bin (1):
- LOC100526984 (uncharacterized LOC100526984)

MapMan bin: Cellular respiration > oxidative phosphorylation > NADH dehydrogenase complex > non-core modules > alpha subcomplex > component NDUFA5/B13
Identifier: 2.4.1.4.1.4
Parent bin: Cellular respiration > oxidative phosphorylation > NADH dehydrogenase complex > non-core modules > alpha subcomplex
